A KEGG organism pathway
Organism: Microcystis protocystis (Prokaryotes > Bacteria > Cyanobacteriota > Microcystis)
Genes are placed on KEGG's reference pathway by orthology. The organism may not use every step.
Only part of this genome's gene assignments is listed here.

[Reaction sequence 1 (genes listed for only part of it)]
Step 1: Formaldehyde => Glycerone. Reaction R01440.
Step 2: Glycerone => Glycerone phosphate. Reaction R01011.
Step 3: Glycerone phosphate <=> D-Fructose 1,6-bisphosphate. D-Fructose 1,6-bisphosphate <=> Glycerone phosphate + D-Glyceraldehyde 3-phosphate (R01068, EC 4.1.2.13). Catalysed by fructose-bisphosphate aldolase, class II: fba (ACQY1X_18495).
Step 4: D-Fructose 1,6-bisphosphate => D-Fructose 6-phosphate. D-Fructose 1,6-bisphosphate + H2O <=> D-Fructose 6-phosphate + Orthophosphate (R00762, EC 3.1.3.11). Catalysed by fructose-1,6-bisphosphatase I: fbp (ACQY1X_14470); fructose-1,6-bisphosphatase II / sedoheptulose-1,7-bisphosphatase: glpX (ACQY1X_09465).

[Further reactions]
Glycine => L-Serine. 5,10-Methylenetetrahydrofolate + Glycine + H2O <=> Tetrahydrofolate + L-Serine (R00945, EC 2.1.2.1). Catalysed by glycine hydroxymethyltransferase: glyA (ACQY1X_07055).
2-Phospho-D-glycerate <=> Phosphoenolpyruvate. 2-Phospho-D-glycerate <=> Phosphoenolpyruvate + H2O (R00658, EC 4.2.1.11). Catalysed by enolase 1/2/3: eno (ACQY1X_20615).
Phosphoenolpyruvate => Oxaloacetate. Orthophosphate + Oxaloacetate <=> H2O + Phosphoenolpyruvate + CO2 (R00345, EC 4.1.1.31). Catalysed by phosphoenolpyruvate carboxylase: ppc (ACQY1X_07050).
Oxaloacetate => (S)-Malate. (S)-Malate + NAD+ <=> Oxaloacetate + NADH + H+ (R00342, EC 1.1.1.37). Catalysed by malate dehydrogenase: mdh (ACQY1X_21995).
Acetyl phosphate <=> Acetyl-CoA. Acetyl-CoA + Orthophosphate <=> CoA + Acetyl phosphate (R00230, EC 2.3.1.8). Catalysed by phosphate acetyltransferase: pta (ACQY1X_15505).
Acetate <=> Acetyl-CoA. ATP + Acetate + CoA <=> AMP + Diphosphate + Acetyl-CoA (R00235, EC 6.2.1.1). Catalysed by acetyl-CoA synthetase: acs (ACQY1X_07330).
5-Amino-6-(1-D-ribitylamino)uracil => 5-Amino-5-(4-hydroxybenzyl)-6-(D-ribitylimino)-5,6-dihydrouracil. 5-Amino-6-(1-D-ribitylamino)uracil + L-Tyrosine + S-Adenosyl-L-methionine <=> 5-Amino-5-(4-hydroxybenzyl)-6-(D-ribitylimino)-5,6-dihydrouracil + Iminoglycine + L-Methionine + 5'-Deoxyadenosine (R12161, EC 2.5.1.147). Catalysed by 5-amino-6-(D-ribitylamino)uracil---L-tyrosine 4-hydroxyphenyl transferase: cofH (ACQY1X_12305).
(2R)-3-Sulfolactate => 3-Sulfopyruvate. (2R)-3-Sulfolactate + NAD+ <=> 3-Sulfopyruvate + NADH + H+ (R07136, EC 1.1.1.37). Catalysed by malate dehydrogenase: mdh.
L-Serine => 5,10-Methylenetetrahydromethanopterin. L-Serine + 5,6,7,8-Tetrahydromethanopterin <=> 5,10-Methylenetetrahydromethanopterin + Glycine + H2O (R09099, EC 2.1.2.1). Catalysed by glycine hydroxymethyltransferase: glyA.
2-Phospho-D-glycerate <=> 3-Phospho-D-glycerate (R01518, EC 5.4.2.12). Catalysed by 2,3-bisphosphoglycerate-independent phosphoglycerate mutase: gpmI (ACQY1X_19895).

This pathway is Methane metabolism - Microcystis protocystis.
KEGG pathway mprc00680
Class: Metabolism > Energy metabolism
